A KEGG organism pathway
Organism: Peptoniphilus harei (Prokaryotes > Bacteria > other Bacillota > Peptoniphilus)
Derived from the reference map by orthology, which does not show that the pathway is active here.

Reaction sequence 1 (genes listed for only part of it)
Step 1: GTP => Formamidopyrimidine nucleoside triphosphate. GTP + H2O <=> Formamidopyrimidine nucleoside triphosphate (R00428, EC 3.5.4.16). Catalysed by GTP cyclohydrolase IA: folE (NCTC13077_01643).
Step 2: Formamidopyrimidine nucleoside triphosphate => 2,5-Diaminopyrimidine nucleoside triphosphate. Formamidopyrimidine nucleoside triphosphate + H2O <=> 2,5-Diaminopyrimidine nucleoside triphosphate + Formate (R05046, EC 3.5.4.16). Catalysed by GTP cyclohydrolase IA: folE.
Step 3: 2,5-Diaminopyrimidine nucleoside triphosphate <=> 2,5-Diamino-6-(5'-triphosphoryl-3',4'-trihydroxy-2'-oxopentyl)-amino-4-oxopyrimidine (R05048, EC 3.5.4.16). Catalysed by GTP cyclohydrolase IA: folE.
Step 4: 2,5-Diamino-6-(5'-triphosphoryl-3',4'-trihydroxy-2'-oxopentyl)-amino-4-oxopyrimidine => 7,8-Dihydroneopterin 3'-triphosphate. 7,8-Dihydroneopterin 3'-triphosphate + H2O <=> 2,5-Diamino-6-(5'-triphosphoryl-3',4'-trihydroxy-2'-oxopentyl)-amino-4-oxopyrimidine (R04639, EC 3.5.4.16). Catalysed by GTP cyclohydrolase IA: folE.
Step 5: 7,8-Dihydroneopterin 3'-triphosphate => Dihydroneopterin phosphate. Reaction R04638. No gene is listed for this step.
Step 6: Dihydroneopterin phosphate => 7,8-Dihydroneopterin. Reaction R04621. No gene is listed for this step.
* Alternative to steps 5-6: 7,8-Dihydroneopterin 3'-triphosphate => 7,8-Dihydroneopterin. 7,8-Dihydroneopterin 3'-triphosphate + 3 H2O <=> 7,8-Dihydroneopterin + 3 Orthophosphate (R04620, EC 3.1.3.1). Catalysed by alkaline phosphatase: phoA (NCTC13077_00066).
Step 7: 7,8-Dihydroneopterin => 6-(Hydroxymethyl)-7,8-dihydropterin. 7,8-Dihydroneopterin <=> Glycolaldehyde + 6-(Hydroxymethyl)-7,8-dihydropterin (R03504, EC 4.1.2.25). Catalysed by dihydroneopterin aldolase / 2-amino-4-hydroxy-6-hydroxymethyldihydropteridine diphosphokinase: sulD (NCTC13077_01641).
Step 8: 6-(Hydroxymethyl)-7,8-dihydropterin => 6-Hydroxymethyl-7,8-dihydropterin diphosphate. ATP + 6-(Hydroxymethyl)-7,8-dihydropterin <=> AMP + 6-Hydroxymethyl-7,8-dihydropterin diphosphate (R03503, EC 2.7.6.3). Catalysed by dihydroneopterin aldolase / 2-amino-4-hydroxy-6-hydroxymethyldihydropteridine diphosphokinase: sulD.
Step 9: From the product of step 7: 6-(Hydroxymethyl)-7,8-dihydropterin => Dihydropteroate. 6-(Hydroxymethyl)-7,8-dihydropterin + 4-Aminobenzoate <=> Dihydropteroate + H2O (R03066, EC 2.5.1.15). Catalysed by dihydropteroate synthase: sulA (NCTC13077_00093).
Step 10: From the product of step 8: 6-Hydroxymethyl-7,8-dihydropterin diphosphate => Dihydropteroate. 6-Hydroxymethyl-7,8-dihydropterin diphosphate + 4-Aminobenzoate <=> Diphosphate + Dihydropteroate (R03067, EC 2.5.1.15). Catalysed by dihydropteroate synthase: sulA.
Step 11: Dihydropteroate => Dihydrofolate. ATP + Dihydropteroate + L-Glutamate <=> ADP + Orthophosphate + Dihydrofolate (R02237, EC 6.3.2.12, 6.3.2.17). Catalysed by dihydrofolate synthase / folylpolyglutamate synthase: fgs_1 (NCTC13077_00580), fgs_2 (NCTC13077_01277).
Step 12: Dihydrofolate <=> Tetrahydrofolate. Tetrahydrofolate + NAD+ <=> Dihydrofolate + NADH + H+ (R00936, EC 1.5.1.3). Catalysed by dihydrofolate reductase: folA (NCTC13077_01242). Alternatively: Tetrahydrofolate + NADP+ <=> Dihydrofolate + NADPH + H+ (R00939, EC 1.5.1.3). Catalysed by dihydrofolate reductase: folA.

Further reactions
* GTP => 2,5-Diamino-6-(5-phospho-D-ribosylamino)pyrimidin-4(3H)-one. GTP + 4 H2O <=> Formate + 2,5-Diamino-6-(5-phospho-D-ribosylamino)pyrimidin-4(3H)-one + 2 Orthophosphate (R00425, EC 3.5.4.25). Catalysed by 3,4-dihydroxy 2-butanone 4-phosphate synthase / GTP cyclohydrolase II: ribBA (NCTC13077_00451).
* Dihydrofolate <=> Folate. Dihydrofolate + NAD+ <=> Folate + NADH + H+ (R02235, EC 1.5.1.3). Catalysed by dihydrofolate reductase: folA.
* Folate => Tetrahydrofolate. Tetrahydrofolate + 2 NAD+ <=> Folate + 2 NADH + 2 H+ (R00937, EC 1.5.1.3). Catalysed by dihydrofolate reductase: folA.
* Tetrahydrofolate <=> THF-L-glutamate. ATP + Tetrahydrofolate + L-Glutamate <=> ADP + Orthophosphate + THF-L-glutamate (R00942, EC 6.3.2.17). Catalysed by dihydrofolate synthase / folylpolyglutamate synthase: fgs_1, fgs_2.
* Folate => Tetrahydrofolate. Tetrahydrofolate + 2 NADP+ <=> Folate + 2 NADPH + 2 H+ (R00940, EC 1.5.1.3). Catalysed by dihydrofolate reductase: folA.
* Dihydrofolate <=> Folate. Dihydrofolate + NADP+ <=> Folate + NADPH + H+ (R02236, EC 1.5.1.3). Catalysed by dihydrofolate reductase: folA.
* 7,8-Dihydrobiopterin => Tetrahydrobiopterin. Tetrahydrobiopterin + NADP+ <=> 7,8-Dihydrobiopterin + NADPH + H+ (R11765, EC 1.5.1.3). Catalysed by dihydrofolate reductase: folA.
* Chorismate => 4-Amino-4-deoxychorismate. Chorismate + L-Glutamine <=> 4-Amino-4-deoxychorismate + L-Glutamate (R01716, EC 2.6.1.85). Catalysed by para-aminobenzoate synthetase: pabB (NCTC13077_00913).
* 4-Amino-4-deoxychorismate => 4-Aminobenzoate. 4-Amino-4-deoxychorismate <=> 4-Aminobenzoate + Pyruvate (R05553, EC 4.1.3.38). Catalysed by 4-amino-4-deoxychorismate lyase: pabC (NCTC13077_00911).
* THF-polyglutamate <=> THF-polyglutamate. ATP + THF-polyglutamate(n) + L-Glutamate <=> ADP + Orthophosphate + THF-polyglutamate(n+1) (R04241, EC 6.3.2.17). Catalysed by dihydrofolate synthase / folylpolyglutamate synthase: fgs_1, fgs_2.

Name of this pathway: Folate biosynthesis - Peptoniphilus harei
KEGG pathway phar00790
Class: Metabolism > Metabolism of cofactors and vitamins
